Organism: Avicennia marina
Source: MapMan bin assignment (PLAZA 5.0)

Genes assigned to this bin (1):
- MSTRG.20023

MapMan bin: Protein biosynthesis > organelle machinery > plastidial ribosome > plastidial ribosome-associated proteins > ribosome biogenesis factor (RBF1)
Identifier: 17.7.2.3.6
Parent bin: Protein biosynthesis > organelle machinery > plastidial ribosome > plastidial ribosome-associated proteins
